Organism: Davidia involucrata
Source: MapMan bin assignment (PLAZA 5.0)

N-degron pathways (51):
Dinv00957, Dinv01706, Dinv04083, Dinv04150, Dinv04652, Dinv05566, Dinv06521, Dinv07703, Dinv08959, Dinv11944, Dinv13261, Dinv15736, Dinv16038, Dinv16785, Dinv17656, Dinv17981, Dinv18278, Dinv19257, Dinv20378, Dinv20681, Dinv22178, Dinv22351, Dinv25058, Dinv25941, Dinv30011,
Dinv31387, Dinv33122, Dinv33511, Dinv33732, Dinv34210, Dinv34395, Dinv34766, Dinv35041, Dinv35573, Dinv35601, Dinv36259, Dinv36854, Dinv36987, Dinv37147, Dinv38244, Dinv38614, Dinv38673, Dinv39605, Dinv39785, Dinv40522, Dinv40691, Dinv41741, Dinv42172, Dinv42173, Dinv43490,
Dinv43835

Conjugation (655):
Dinv31445, Dinv12703, Dinv24167, Dinv25055, Dinv34953, Dinv05076, Dinv31086, Dinv08564, Dinv08713, Dinv09001, Dinv43493, Dinv18303, Dinv15729, Dinv22949, Dinv22398, Dinv13516, Dinv31583, Dinv23098, Dinv31740, Dinv31861, Dinv24968, Dinv08432, Dinv28653, Dinv26889, Dinv12997,
Dinv19635, Dinv29727, Dinv44793, Dinv32966, Dinv31481, Dinv39755, Dinv01369, Dinv31221, Dinv35885, Dinv27358, Dinv07468, Dinv38256, Dinv29280, Dinv09250, Dinv06223, Dinv14745, Dinv19204, Dinv14944, Dinv11261, Dinv16564, Dinv14315, Dinv22238, Dinv31593, Dinv33227, Dinv07794,
Dinv24457, Dinv37616, Dinv22028, Dinv18843, Dinv19928, Dinv44940, Dinv25720, Dinv43996, Dinv23317, Dinv32230, Dinv22997, Dinv31694, Dinv13029, Dinv43259, Dinv10976, Dinv38918, Dinv43896, Dinv20220, Dinv31976, Dinv32035, Dinv42662, Dinv36165, Dinv43784, Dinv31965, Dinv44439,
Dinv24279, Dinv37827, Dinv28176, Dinv35360, Dinv10474, Dinv37400, Dinv36204, Dinv06539, Dinv25552, Dinv44154, Dinv04814, Dinv44731, Dinv07727, Dinv24055, Dinv29635, Dinv24276, Dinv43057, Dinv38200, Dinv08866, Dinv01386, Dinv42784, Dinv09245, Dinv33823, Dinv22479, Dinv44144,
Dinv23704, Dinv39943, Dinv42168, Dinv16766, Dinv19648, Dinv32551, Dinv32795, Dinv44904, Dinv44371, Dinv39938, Dinv04061, Dinv08776, Dinv19777, Dinv17870, Dinv32503, Dinv10360, Dinv38765, Dinv18845, Dinv43450, Dinv43808, Dinv14138, Dinv36674, Dinv23165, Dinv40143, Dinv37278,
Dinv35041, Dinv29282, Dinv30819, Dinv11353, Dinv42455, Dinv25226, Dinv34634, Dinv17509, Dinv31223, Dinv42089, Dinv26049, Dinv30840, Dinv09360, Dinv44025, Dinv20378, Dinv31877, Dinv10556, Dinv38862, Dinv28475, Dinv07058, Dinv16139, Dinv42102, Dinv14103, Dinv26790, Dinv25998,
Dinv40016, Dinv33049, Dinv33511, Dinv21834, Dinv09537, Dinv31334, Dinv04312, Dinv42226, Dinv20681, Dinv34211, Dinv28745, Dinv27307, Dinv44395, Dinv26284, Dinv05884, Dinv11259, Dinv32754, Dinv12142, Dinv43835, Dinv22996, Dinv04384, Dinv40906, Dinv06399, Dinv05164, Dinv41935,
Dinv23557, Dinv43119, Dinv38676, Dinv27412, Dinv09681, Dinv34146, Dinv43822, Dinv14774, Dinv37675, Dinv32490, Dinv26316, Dinv26427, Dinv01679, Dinv35726, Dinv07541, Dinv40550, Dinv44149, Dinv05849, Dinv12669, Dinv41946, Dinv37859, Dinv13951, Dinv11728, Dinv43986, Dinv37184,
Dinv41267, Dinv22261, Dinv32543, Dinv26949, Dinv29580, Dinv31679, Dinv42371, Dinv19002, Dinv12742, Dinv43559, Dinv14384, Dinv13971, Dinv40755, Dinv43591, Dinv44812, Dinv39369, Dinv42593, Dinv12571, Dinv44455, Dinv25338, Dinv33111, Dinv19271, Dinv16708, Dinv32973, Dinv44895,
Dinv40791, Dinv19775, Dinv12702, Dinv20422, Dinv24586, Dinv07555, Dinv38995, Dinv08721, Dinv11044, Dinv22020, Dinv33526, Dinv33920, Dinv32473, Dinv17897, Dinv02655, Dinv32540, Dinv26051, Dinv25838, Dinv35932, Dinv37565, Dinv41209, Dinv21844, Dinv07944, Dinv12319, Dinv10219,
Dinv26860, Dinv20696, Dinv06627, Dinv33012, Dinv34673, Dinv11109, Dinv35740, Dinv40479, Dinv14815, Dinv30017, Dinv32244, Dinv34000, Dinv07042, Dinv43747, Dinv32960, Dinv29079, Dinv32807, Dinv34164, Dinv35022, Dinv23571, Dinv43869, Dinv32031, Dinv37271, Dinv40714, Dinv23167,
Dinv26268, Dinv06534, Dinv29578, Dinv03436, Dinv27211, Dinv31227, Dinv28968, Dinv25502, Dinv27057, Dinv34361, Dinv14983, Dinv40863, Dinv24459, Dinv27041, Dinv39462, Dinv03207, Dinv20377, Dinv32874, Dinv12184, Dinv31220, Dinv39386, Dinv20018, Dinv43868, Dinv32436, Dinv37427,
Dinv11330, Dinv35228, Dinv35926, Dinv04577, Dinv12287, Dinv28569, Dinv38575, Dinv09490, Dinv40264, Dinv06970, Dinv01180, Dinv09258, Dinv38814, Dinv37562, Dinv21235, Dinv34341, Dinv44352, Dinv08872, Dinv25323, Dinv30807, Dinv26905, Dinv44148, Dinv08878, Dinv41941, Dinv07005,
Dinv41364, Dinv38867, Dinv11481, Dinv02389, Dinv23486, Dinv28826, Dinv19190, Dinv39712, Dinv31058, Dinv26644, Dinv37150, Dinv23971, Dinv30212, Dinv05564, Dinv16765, Dinv13634, Dinv07884, Dinv42506, Dinv37248, Dinv26294, Dinv34861, Dinv42665, Dinv11867, Dinv39270, Dinv13056,
Dinv36490, Dinv16933, Dinv06408, Dinv23255, Dinv16989, Dinv03593, Dinv43162, Dinv28363, Dinv41302, Dinv15410, Dinv16269, Dinv14954, Dinv20432, Dinv18727, Dinv26838, Dinv27260, Dinv28677, Dinv31763, Dinv06765, Dinv12683, Dinv42023, Dinv11865, Dinv32778, Dinv34899, Dinv32127,
Dinv42938, Dinv33509, Dinv40207, Dinv11383, Dinv35042, Dinv44473, Dinv13240, Dinv37553, Dinv20345, Dinv18656, Dinv39281, Dinv07009, Dinv39374, Dinv10345, Dinv36153, Dinv15480, Dinv27209, Dinv40122, Dinv38349, Dinv17034, Dinv39380, Dinv37786, Dinv28982, Dinv32042, Dinv02630,
Dinv11213, Dinv23194, Dinv29680, Dinv18355, Dinv44172, Dinv42092, Dinv29297, Dinv13310, Dinv12342, Dinv27056, Dinv11520, Dinv05307, Dinv33020, Dinv43842, Dinv14446, Dinv07778, Dinv41104, Dinv37532, Dinv04649, Dinv04102, Dinv26034, Dinv37368, Dinv35750, Dinv25358, Dinv30651,
Dinv31764, Dinv43230, Dinv28345, Dinv22719, Dinv38407, Dinv27597, Dinv38336, Dinv38062, Dinv43231, Dinv38197, Dinv42869, Dinv11753, Dinv33005, Dinv31016, Dinv38713, Dinv06198, Dinv15447, Dinv14132, Dinv13448, Dinv33538, Dinv21216, Dinv40125, Dinv33314, Dinv37355, Dinv14776,
Dinv11017, Dinv32796, Dinv19261, Dinv24885, Dinv33983, Dinv13214, Dinv19734, Dinv40334, Dinv19615, Dinv02783, Dinv28827, Dinv25639, Dinv23646, Dinv29390, Dinv36269, Dinv42980, Dinv07772, Dinv31443, Dinv40117, Dinv27304, Dinv05295, Dinv41147, Dinv43934, Dinv27230, Dinv12355,
Dinv42398, Dinv44492, Dinv20167, Dinv34463, Dinv09283, Dinv40261, Dinv07011, Dinv39748, Dinv28502, Dinv38186, Dinv11124, Dinv04899, Dinv38881, Dinv40645, Dinv34570, Dinv16192, Dinv42470, Dinv03612, Dinv09644, Dinv07132, Dinv38360, Dinv17628, Dinv22400, Dinv25778, Dinv21276,
Dinv34154, Dinv33199, Dinv33667, Dinv29245, Dinv12343, Dinv01120, Dinv29853, Dinv02246, Dinv09262, Dinv10065, Dinv20225, Dinv39948, Dinv26848, Dinv13394, Dinv32617, Dinv40541, Dinv38493, Dinv40034, Dinv11142, Dinv05294, Dinv43317, Dinv14111, Dinv29243, Dinv29526, Dinv01582,
Dinv41805, Dinv37591, Dinv07797, Dinv31966, Dinv44815, Dinv09747, Dinv15204, Dinv28702, Dinv14100, Dinv08550, Dinv38272, Dinv32197, Dinv41303, Dinv15128, Dinv19580, Dinv38395, Dinv10679, Dinv31042, Dinv12227, Dinv37279, Dinv34471, Dinv25371, Dinv16367, Dinv11488, Dinv35421,
Dinv13125, Dinv38361, Dinv16958, Dinv34613, Dinv24588, Dinv42098, Dinv24165, Dinv30081, Dinv43318, Dinv36029, Dinv38739, Dinv18842, Dinv41567, Dinv28463, Dinv44876, Dinv21444, Dinv35738, Dinv36205, Dinv44203, Dinv10088, Dinv28936, Dinv38505, Dinv15569, Dinv36039, Dinv41909,
Dinv30114, Dinv44606, Dinv30055, Dinv31791, Dinv30532, Dinv11787, Dinv19740, Dinv11914, Dinv26920, Dinv28082, Dinv24314, Dinv07719, Dinv37189, Dinv40100, Dinv26666, Dinv15986, Dinv37288, Dinv43883, Dinv20820, Dinv42841, Dinv44481, Dinv23562, Dinv04466, Dinv44143, Dinv38478,
Dinv35193, Dinv07213, Dinv29477, Dinv13686, Dinv19364, Dinv11760, Dinv35616, Dinv08303, Dinv34235, Dinv22796, Dinv28970, Dinv33122, Dinv38301, Dinv38879, Dinv30756, Dinv35005, Dinv31778, Dinv14706, Dinv33879, Dinv10374, Dinv21357, Dinv33418, Dinv05030, Dinv32413, Dinv31222,
Dinv33536, Dinv35335, Dinv40893, Dinv23552, Dinv15135, Dinv05202, Dinv19963, Dinv15798, Dinv34118, Dinv32423, Dinv16833, Dinv42035, Dinv16655, Dinv05243, Dinv33809, Dinv08834, Dinv07410, Dinv36334, Dinv39210, Dinv32330, Dinv36095, Dinv36218, Dinv35118, Dinv20679, Dinv38896,
Dinv11172, Dinv22188, Dinv33534, Dinv16982, Dinv04554

Deconjugation (80):
Dinv22821, Dinv11947, Dinv37088, Dinv06619, Dinv01907, Dinv18268, Dinv44067, Dinv24188, Dinv42528, Dinv10838, Dinv20242, Dinv19207, Dinv30396, Dinv21679, Dinv30117, Dinv11911, Dinv41384, Dinv35772, Dinv19843, Dinv27232, Dinv02758, Dinv31293, Dinv13194, Dinv33007, Dinv18441,
Dinv36216, Dinv24863, Dinv32145, Dinv43620, Dinv28848, Dinv26671, Dinv44858, Dinv21897, Dinv11120, Dinv01630, Dinv23149, Dinv32058, Dinv36408, Dinv42624, Dinv05774, Dinv18873, Dinv26843, Dinv30119, Dinv12561, Dinv39188, Dinv36062, Dinv22262, Dinv09445, Dinv30120, Dinv29750,
Dinv18106, Dinv19343, Dinv11161, Dinv25679, Dinv43765, Dinv16518, Dinv26659, Dinv25089, Dinv06466, Dinv24253, Dinv05557, Dinv33366, Dinv44376, Dinv08937, Dinv15996, Dinv12305, Dinv18857, Dinv19634, Dinv40753, Dinv15305, Dinv22154, Dinv37931, Dinv44850, Dinv20844, Dinv18756,
Dinv03091, Dinv31214, Dinv29342, Dinv10980, Dinv12892

Membrane-associated degradation (55):
Dinv11261, Dinv21100, Dinv34699, Dinv04478, Dinv40894, Dinv25998, Dinv32874, Dinv33383, Dinv14164, Dinv25437, Dinv41998, Dinv20107, Dinv12194, Dinv08525, Dinv29354, Dinv34833, Dinv20037, Dinv06619, Dinv11490, Dinv35778, Dinv37189, Dinv03612, Dinv23262, Dinv16860, Dinv06260,
Dinv13939, Dinv08731, Dinv15381, Dinv33545, Dinv41171, Dinv04134, Dinv36716, Dinv02758, Dinv41444, Dinv21440, Dinv36447, Dinv20863, Dinv25693, Dinv06584, Dinv20622, Dinv23556, Dinv32984, Dinv13877, Dinv31443, Dinv23452, Dinv23065, Dinv29163, Dinv41880, Dinv21652, Dinv12692,
Dinv37306, Dinv39164, Dinv33937, Dinv33806, Dinv17262

26S (70):
Dinv00323 Dinv02260 Dinv04462 Dinv06862 Dinv06912 Dinv09872 Dinv10165 Dinv10975 Dinv11041 Dinv11105 Dinv11604 Dinv12304 Dinv12605 Dinv12613 Dinv13251 Dinv14018 Dinv14119 Dinv14537 Dinv14644 Dinv14746 Dinv14816 Dinv15071 Dinv15376 Dinv19235 Dinv19452
Dinv19593 Dinv20373 Dinv20385 Dinv20416 Dinv25361 Dinv26471 Dinv26479 Dinv27284 Dinv28747 Dinv29020 Dinv29588 Dinv30813 Dinv31194 Dinv31787 Dinv32379 Dinv32780 Dinv33646 Dinv33649 Dinv35542 Dinv35977 Dinv36105 Dinv36577 Dinv37072 Dinv37493 Dinv37501
Dinv37813 Dinv37819 Dinv37855 Dinv38243 Dinv38467 Dinv38812 Dinv39330 Dinv39439 Dinv39457 Dinv40107 Dinv40110 Dinv40336 Dinv41548 Dinv41927 Dinv42037 Dinv42406 Dinv42484 Dinv43030 Dinv43712 Dinv44556

MapMan bin: Protein homeostasis > ubiquitin-proteasome system
Identifier: 19.2
Parent bin: Protein homeostasis
Child terms with annotated genes: Protein homeostasis > ubiquitin-proteasome system > N-degron pathways (51); Protein homeostasis > ubiquitin-proteasome system > ubiquitin-fold protein conjugation (655); Protein homeostasis > ubiquitin-proteasome system > ubiquitin-fold protein deconjugation (80); Protein homeostasis > ubiquitin-proteasome system > membrane-associated protein degradation (55); Protein homeostasis > ubiquitin-proteasome system > 26S proteasome (70)
